Menaquinone biosynthesis in Furfurilactobacillus rossiae DSM 15814

Class: Quinol/quinone metabolism. Proteins placed by automatic annotation (unreviewed entries).

Sub-pathway: menaquinol from 1,4-dihydroxy-2-naphthoate
Step 2 of 2: demethylmenaquinone methyltransferase (EC 2.1.1.163). Genes: menG (FD35_GL001001, A0A0R1REF6)
  a 2-demethylmenaquinol + S-adenosyl-L-methionine = a menaquinol + S-adenosyl-L-homocysteine + H(+) [RHEA:42640]

Not placed at a step:
Other members. Genes: FD35_GL000510 (A0A0R1RLS7), FD35_GL001642 (A0A0R1RRN8)
